Secondary metabolism

Organism: Digitaria exilis
Source: Plant Reactome R-DEX-2744344; GO: secondary metabolite biosynthetic process (GO:0044550)

Inferred computationally, by protein orthology, from the curated rice pathway; names of forms and residue numbers follow that pathway's proteins.

Part of: Metabolism and regulation
Sub-pathways:
- 13-LOX and 13-HPL pathway
- Anthocyanin biosynthesis (delphinidin 3-O-glucoside)
- Anthocyanin biosynthesis (pelargonidin 3-O-glucoside, cyanidin 3-O-glucoside)
- Carotenoid biosynthesis
- Divinyl ether biosynthesis II (13-LOX)
- Flavonoid biosynthesis
- Galactosylcyclitol biosynthesis
- Geranylgeranyldiphosphate biosynthesis II (plastidic)
- Hydroxycinnamic acid serotonin amides biosynthesis
- Kievitone biosynthesis
- Lactucaxanthin biosynthesis
- Leucodelphinidin biosynthesis
- Leucopelargonidin and leucocyanidin biosynthesis
- Linear furanocoumarin biosynthesis
- Lycopene catabolism
- Maackiain biosynthesis
- Medicarpin biosynthesis
- Mevalonate pathway
- Momilactone biosynthesis
- Monoterpene biosynthesis
- Myo-inositol biosynthesis
- Oleoresin monoterpene volatiles biosynthesis
- Oryzalide A biosynthesis
- Phaseic acid biosynthesis
- Phenylpropanoid biosynthesis, initial reactions
- Phenylpropanoid biosynthesis
- Phytic acid biosynthesis
- Phytyl-PP biosynthesis
- Pinobanksin biosynthesis
- Polyisoprenoid biosynthesis
- Resveratrol biosynthesis
- Salicylate biosynthesis
- Secologanin and strictosidine biosynthesis
- Sterol biosynthesis
- Suberin biosynthesis
- Tricin biosynthesis
- UDP-N-acetylgalactosamine biosynthesis
- Wighteone and luteone biosynthesis

Members (sub-pathways included) (234): Dexi1A01G0000250, Dexi1A01G0006370, Dexi1A01G0007090, Dexi1A01G0007260, Dexi1A01G0007710, Dexi1A01G0010760, Dexi1A01G0013740, Dexi1A01G0017770, Dexi1A01G0020230, Dexi1A01G0020880, Dexi1A01G0020900, Dexi1A01G0020930, Dexi1A01G0020950, Dexi1A01G0024090, Dexi1A01G0024430, Dexi1A01G0025460, Dexi1A01G0027160, Dexi1A01G0027190, Dexi1A01G0027490, Dexi1A01G0029320, Dexi1A01G0030160, Dexi1B01G0000140, Dexi1B01G0001890, Dexi1B01G0001940, Dexi1B01G0006810, Dexi1B01G0007060, Dexi1B01G0007540, Dexi1B01G0010080, Dexi1B01G0012920, Dexi1B01G0018910, Dexi1B01G0019510, Dexi1B01G0019520, Dexi1B01G0019530, Dexi1B01G0023140, Dexi1B01G0024340, Dexi1B01G0026140, Dexi1B01G0028000, Dexi1B01G0029040, Dexi1B01G0031190, Dexi2A01G0006860, Dexi2A01G0006920, Dexi2A01G0012050, Dexi2A01G0015850, Dexi2A01G0016360, Dexi2A01G0019310, Dexi2A01G0019580, Dexi2A01G0021810, Dexi2A01G0023140, Dexi2A01G0023500, Dexi2A01G0023650, Dexi2A01G0029310, Dexi2A01G0029330, Dexi2A01G0033070, Dexi2B01G0006350, Dexi2B01G0006410, Dexi2B01G0011340, Dexi2B01G0014840, Dexi2B01G0015380, Dexi2B01G0018100, Dexi2B01G0018340, Dexi2B01G0020340, Dexi2B01G0021810, Dexi2B01G0022130, Dexi2B01G0022330, Dexi2B01G0026340, Dexi2B01G0028190, Dexi2B01G0028200, Dexi2B01G0031890, Dexi3A01G0001810, Dexi3A01G0002400, Dexi3A01G0004970, Dexi3A01G0005100, Dexi3A01G0007440, Dexi3A01G0013540, Dexi3A01G0015380, Dexi3A01G0019310, Dexi3A01G0020060, Dexi3A01G0027510, Dexi3A01G0028250, Dexi3A01G0031260, Dexi3A01G0035230, Dexi3A01G0035380, Dexi3A01G0036770, Dexi3B01G0001820, Dexi3B01G0002470, Dexi3B01G0005000, Dexi3B01G0005120, Dexi3B01G0007370, Dexi3B01G0013780, Dexi3B01G0015630, Dexi3B01G0019800, Dexi3B01G0020680, Dexi3B01G0028490, Dexi3B01G0029120, Dexi3B01G0032730, Dexi3B01G0037130, Dexi3B01G0037280, Dexi3B01G0038610, Dexi4A01G0005080, Dexi4A01G0005570, Dexi4A01G0012740, Dexi4A01G0020550, Dexi4A01G0024430, Dexi4B01G0005830, Dexi4B01G0012810, Dexi4B01G0019970, Dexi4B01G0023750, Dexi4B01G0024090, Dexi5A01G0001780, Dexi5A01G0008000, Dexi5A01G0009690, Dexi5A01G0010050, Dexi5A01G0010060, Dexi5A01G0010070, Dexi5A01G0010080, Dexi5A01G0010270, Dexi5A01G0020020, Dexi5A01G0021450, Dexi5A01G0024510, Dexi5A01G0024520, Dexi5A01G0024530, Dexi5A01G0028250, Dexi5B01G0001820, Dexi5B01G0010020, Dexi5B01G0010360, Dexi5B01G0010380, Dexi5B01G0010390, Dexi5B01G0010600, Dexi5B01G0020150, Dexi5B01G0021510, Dexi5B01G0024750, Dexi5B01G0024760, Dexi5B01G0028490, Dexi6A01G0002790, Dexi6A01G0003390, Dexi6A01G0004700, Dexi6A01G0008960, Dexi6A01G0009190, Dexi6A01G0014770, Dexi6A01G0017900, Dexi6A01G0018170, Dexi6A01G0020420, Dexi6B01G0002690, Dexi6B01G0003200, Dexi6B01G0004360, Dexi6B01G0007700, Dexi6B01G0007920, Dexi6B01G0013080, Dexi6B01G0016560, Dexi6B01G0016810, Dexi6B01G0019490, Dexi7A01G0001450, Dexi7A01G0001460, Dexi7A01G0001470, Dexi7A01G0001480, Dexi7A01G0004030, Dexi7A01G0007730, Dexi7A01G0008010, Dexi7A01G0012790, Dexi7A01G0012800, Dexi7A01G0015260, Dexi7A01G0016120, Dexi7B01G0000200, Dexi7B01G0002350, Dexi7B01G0002360, Dexi7B01G0002370, Dexi7B01G0002390, Dexi7B01G0004490, Dexi7B01G0008690, Dexi7B01G0008890, Dexi7B01G0012300, Dexi7B01G0013560, Dexi7B01G0013580, Dexi7B01G0016030, Dexi7B01G0016740, Dexi7B01G0022570, Dexi8A01G0001860, Dexi8A01G0002510, Dexi8A01G0009400, Dexi8A01G0013050, Dexi8A01G0017780, Dexi8B01G0001730, Dexi8B01G0002300, Dexi8B01G0008310, Dexi8B01G0011740, Dexi8B01G0016080, Dexi9A01G0003360, Dexi9A01G0004570, Dexi9A01G0008650, Dexi9A01G0010530, Dexi9A01G0018450, Dexi9A01G0022390, Dexi9A01G0023130, Dexi9A01G0023260, Dexi9A01G0024720, Dexi9A01G0027370, Dexi9A01G0029740, Dexi9A01G0030010, Dexi9A01G0030020, Dexi9A01G0036110, Dexi9A01G0039360, Dexi9A01G0040510, Dexi9A01G0044510, Dexi9A01G0044680, Dexi9A01G0045330, Dexi9A01G0048950, Dexi9B01G0003100, Dexi9B01G0004340, Dexi9B01G0008260, Dexi9B01G0010080, Dexi9B01G0017940, Dexi9B01G0021800, Dexi9B01G0021810, Dexi9B01G0021960, Dexi9B01G0022560, Dexi9B01G0022660, Dexi9B01G0026380, Dexi9B01G0028610, Dexi9B01G0028920, Dexi9B01G0034810, Dexi9B01G0038340, Dexi9B01G0039590, Dexi9B01G0043770, Dexi9B01G0043950, Dexi9B01G0044620, Dexi9B01G0046230, Dexi9B01G0048420, DexiUA01G0003620, DexiUA01G0005610, DexiUA01G0018140, DexiUA01G0018280, DexiUA01G0018930, DexiUA01G0019700, DexiUA01G0019710